UDP-N-acetyl-alpha-D-glucosamine biosynthesis in Halopseudomonas oceani

Class: Nucleotide-sugar biosynthesis. Proteins placed by automatic annotation (unreviewed entries).

Sub-pathway: UDP-N-acetyl-alpha-D-glucosamine from N-acetyl-alpha-D-glucosamine 1-phosphate
Step 1 of 1: UDP-N-acetylglucosamine diphosphorylase (EC 2.7.7.23); glucosamine-1-phosphate N-acetyltransferase (EC 2.3.1.157). Genes: glmU (C1949_01490, A0A2P4F0C3)
  N-acetyl-alpha-D-glucosamine 1-phosphate + UTP + H(+) = UDP-N-acetyl-alpha-D-glucosamine + diphosphate [RHEA:13509]
  alpha-D-glucosamine 1-phosphate + acetyl-CoA = N-acetyl-alpha-D-glucosamine 1-phosphate + CoA + H(+) [RHEA:13725]
